Dimethylallyl diphosphate biosynthesis in Propionibacterium australiense

Class: Isoprenoid biosynthesis. Proteins placed by automatic annotation (unreviewed entries).

Sub-pathway: dimethylallyl diphosphate from (2E)-4-hydroxy-3-methylbutenyl diphosphate
Step 1 of 1: 4-hydroxy-3-methylbut-2-enyl diphosphate reductase (EC 1.17.7.4). Genes: ispH (PROPAUS_2218, A0A383S9W9)
  dimethylallyl diphosphate + 2 oxidized [2Fe-2S]-[ferredoxin] + H2O = (2E)-4-hydroxy-3-methylbut-2-enyl diphosphate + 2 reduced [2Fe-2S]-[ferredoxin] + 2 H(+) [RHEA:24825]
  isopentenyl diphosphate + 2 oxidized [2Fe-2S]-[ferredoxin] + H2O = (2E)-4-hydroxy-3-methylbut-2-enyl diphosphate + 2 reduced [2Fe-2S]-[ferredoxin] + 2 H(+) [RHEA:24488]
